Protein biosynthesis > ribosome biogenesis > small ribosomal subunit (SSU) > SSU processome > pre-40S ribosomal subunit nuclear assembly > UtpC module
Sequoiadendron giganteum, MapMan bin assignment (PLAZA 5.0)

Identifier: 17.1.3.2.1.4
Parent bin: Protein biosynthesis > ribosome biogenesis > small ribosomal subunit (SSU) > SSU processome > pre-40S ribosomal subunit nuclear assembly
Child terms with annotated genes: Protein biosynthesis > ribosome biogenesis > small ribosomal subunit (SSU) > SSU processome > pre-40S ribosomal subunit nuclear assembly > UtpC module > assembly factor (UTP22) (2); Protein biosynthesis > ribosome biogenesis > small ribosomal subunit (SSU) > SSU processome > pre-40S ribosomal subunit nuclear assembly > UtpC module > assembly factor (RRP7) (1)

Protein biosynthesis > ribosome biogenesis > small ribosomal subunit (SSU) > SSU processome > pre-40S ribosomal subunit nuclear assembly > UtpC module > assembly factor (UTP22) (2):
SEGI_35015 SEGI_33720

Protein biosynthesis > ribosome biogenesis > small ribosomal subunit (SSU) > SSU processome > pre-40S ribosomal subunit nuclear assembly > UtpC module > assembly factor (RRP7) (1):
SEGI_21798
